CDP-diacylglycerol biosynthesis in Rathayibacter caricis DSM 15933

Class: Phospholipid metabolism. Proteins placed by automatic annotation (unreviewed entries).

Sub-pathway: CDP-diacylglycerol from sn-glycerol 3-phosphate
Step 3 of 3: phosphatidate cytidylyltransferase (EC 2.7.7.41). Genes: C1I63_13320 (A0A2T4UZ50)
  a 1,2-diacyl-sn-glycero-3-phosphate + CTP + H(+) = a CDP-1,2-diacyl-sn-glycerol + diphosphate [RHEA:16229]
